Homoserine biosynthesis

Organism: Ficus carica
Source: Plant Reactome R-FCR-1119295; GO: L-homoserine biosynthetic process (GO:0009090)

Inferred computationally, by protein orthology, from the curated rice pathway; names of forms and residue numbers follow that pathway's proteins.

Parent pathway: Amino acid biosynthesis

Steps in order:

Step 1. aspartate kinase
Inputs: L-Asp + ATP
Outputs: L-aspartyl-4-phosphate + ADP
Location: cytosol
Catalysed by: aspartate kinase, aspartate kinase activity (EC 2.7.2.4)
Where:
  L-Asp = L-aspartate(1-)
  L-aspartyl-4-phosphate = 4-phospho-L-aspartic acid
  aspartate kinase = any of Homologues of aspartokinase (LOC_OS03G63330.1), FCD_00022422
  Homologues of aspartokinase (LOC_OS03G63330.1) = any of FCD_00013929, FCD_00021747
Followed by: step 2
Leads on, in another pathway, to: aspartate-semialdehyde dehydrogenase plastidic (in Lysine biosynthesis VI)

Step 2. aspartate-semialdehyde dehydrogenase
Inputs: L-aspartyl-4-phosphate + NADPH + H+
Outputs: L-aspartate-semialdehyde + NADP+ + Pi
Location: cytosol
Catalysed by: aspartate-semialdehyde dehydrogenase, aspartate-semialdehyde dehydrogenase (NADP+) activity (EC 1.2.1.11)
Where:
  L-aspartate-semialdehyde = L-aspartic 4-semialdehyde
  aspartate-semialdehyde dehydrogenase = any of FCD_00014401, FCD_00019360
Followed by: step 3
Leads on, in another pathway, to: dihydrodipicolinate synthase (in Lysine biosynthesis I)

Step 3. homoserine dehydrogenase
Inputs: L-aspartate-semialdehyde + H+ + NAD(P)H
Outputs: homoserine + NAD(P)+
Location: cytosol
Catalysed by: homoserine dehydrogenase, homoserine dehydrogenase activity (EC 1.1.1.3)
Where:
  NAD(P)H = any of NADH, NADPH
  homoserine = L-homoserine
  NAD(P)+ = any of NAD+, NADP+
  homoserine dehydrogenase = any of Homologues of bifunctional aspartokinase/homoserine dehydrogenase (LOC_OS12G03190.1), FCD_00022422
  Homologues of bifunctional aspartokinase/homoserine dehydrogenase (LOC_OS12G03190.1) = any of FCD_00026233, FCD_00024813
Leads on, in another pathway, to: homoserine kinase (in Methionine biosynthesis II)

Genes (7): FCD_00013929, FCD_00014401, FCD_00019360, FCD_00021747, FCD_00022422, FCD_00024813, FCD_00026233